Exopolysaccharide biosynthesis - Mycolicibacter virginiensis
KEGG pathway mvm00543
Organism: Mycolicibacter virginiensis (Prokaryotes > Bacteria > Actinomycetota > Mycolicibacter)
Projected from a reference pathway through KEGG orthologs, so not all of it need apply to this organism.
Class: Metabolism > Glycan biosynthesis and metabolism

Extracellular polysaccharides or exopolysaccharides (EPS) are diverse macromolecules synthesized by microorganisms and secreted into the surrounding environment. Major parts of biofilms for bacterial communities are formed by exopolysaccharides, such as colonic acid, alginate, Psl polysaccharide, poly-N-acetyl-glucosamine and vibrio polysaccharide. Other examples of EPSs include amylovoran and stewartan in plant-pathogenic bacteria, as well as industrially used xanthan.

Genes
MJO54_07215: undecaprenyl/decaprenyl-phosphate alpha-N-acetylglucosaminyl 1-phosphate transferase [K02851; EC 2.7.8.33, 2.7.8.35]
cysE (MJO54_21370): serine O-acetyltransferase [K00640; EC 2.3.1.30]
